A KEGG organism pathway
Organism: Wallemia ichthyophaga (Eukaryotes > Fungi > Basidiomycetes > Wallemiomycetes)
Projected from a reference pathway through KEGG orthologs, so not all of it need apply to this organism.

[Reactions]
- (S)-3-Hydroxyhexadecanoyl-CoA <=> 3-Oxopalmitoyl-CoA. (S)-3-Hydroxyhexadecanoyl-CoA + NAD+ <=> 3-Oxopalmitoyl-CoA + NADH + H+ (R04737, EC 1.1.1.35). Catalysed by 3-hydroxyacyl-CoA dehydrogenase: J056_002981.
- 3-Oxopalmitoyl-CoA <=> Tetradecanoyl-CoA + Acetyl-CoA. Tetradecanoyl-CoA + Acetyl-CoA <=> CoA + 3-Oxopalmitoyl-CoA (R03991, EC 2.3.1.16). Catalysed by acetyl-CoA acyltransferase 1: J056_004479.
- (S)-3-Hydroxytetradecanoyl-CoA <=> 3-Oxotetradecanoyl-CoA. (S)-3-Hydroxytetradecanoyl-CoA + NAD+ <=> 3-Oxotetradecanoyl-CoA + NADH (R04739, EC 1.1.1.35). Catalysed by 3-hydroxyacyl-CoA dehydrogenase: J056_002981.
- 3-Oxotetradecanoyl-CoA <=> Lauroyl-CoA + Acetyl-CoA. Lauroyl-CoA + Acetyl-CoA <=> CoA + 3-Oxotetradecanoyl-CoA (R03858, EC 2.3.1.16). Catalysed by acetyl-CoA acyltransferase 1: J056_004479.
- (S)-3-Hydroxydodecanoyl-CoA <=> 3-Oxododecanoyl-CoA. (S)-3-Hydroxydodecanoyl-CoA + NAD+ <=> 3-Oxododecanoyl-CoA + NADH + H+ (R04741, EC 1.1.1.35). Catalysed by 3-hydroxyacyl-CoA dehydrogenase: J056_002981.
- 3-Oxododecanoyl-CoA <=> Decanoyl-CoA + Acetyl-CoA. Decanoyl-CoA + Acetyl-CoA <=> CoA + 3-Oxododecanoyl-CoA (R04742, EC 2.3.1.16). Catalysed by acetyl-CoA acyltransferase 1: J056_004479.
- (S)-Hydroxydecanoyl-CoA <=> 3-Oxodecanoyl-CoA. (S)-Hydroxydecanoyl-CoA + NAD+ <=> 3-Oxodecanoyl-CoA + NADH + H+ (R04743, EC 1.1.1.35). Catalysed by 3-hydroxyacyl-CoA dehydrogenase: J056_002981.
- 3-Oxodecanoyl-CoA <=> Octanoyl-CoA + Acetyl-CoA. Octanoyl-CoA + Acetyl-CoA <=> CoA + 3-Oxodecanoyl-CoA (R03778, EC 2.3.1.16). Catalysed by acetyl-CoA acyltransferase 1: J056_004479.
- (S)-3-Hydroxyoctanoyl-CoA <=> 3-Oxooctanoyl-CoA. (S)-3-Hydroxyoctanoyl-CoA + NAD+ <=> 3-Oxooctanoyl-CoA + NADH + H+ (R04745, EC 1.1.1.35). Catalysed by 3-hydroxyacyl-CoA dehydrogenase: J056_002981.
- 3-Oxooctanoyl-CoA <=> Hexanoyl-CoA + Acetyl-CoA. Hexanoyl-CoA + Acetyl-CoA <=> CoA + 3-Oxooctanoyl-CoA (R04747, EC 2.3.1.16). Catalysed by acetyl-CoA acyltransferase 1: J056_004479.
- Hexanoyl-CoA => trans-Hex-2-enoyl-CoA. Hexanoyl-CoA + FAD <=> trans-Hex-2-enoyl-CoA + FADH2 (R04751, EC 1.3.8.5). Catalysed by short-chain 2-methylacyl-CoA dehydrogenase: J056_003478.
- (S)-Hydroxyhexanoyl-CoA <=> 3-Oxohexanoyl-CoA. (S)-Hydroxyhexanoyl-CoA + NAD+ <=> 3-Oxohexanoyl-CoA + NADH + H+ (R04748, EC 1.1.1.35). Catalysed by 3-hydroxyacyl-CoA dehydrogenase: J056_002981.
- 3-Oxohexanoyl-CoA <=> Butanoyl-CoA + Acetyl-CoA. Acetyl-CoA + Butanoyl-CoA <=> CoA + 3-Oxohexanoyl-CoA (R01177, EC 2.3.1.16, 2.3.1.9). Catalysed by acetyl-CoA C-acetyltransferase: J056_000234; acetyl-CoA acyltransferase 1: J056_004479.
- Butanoyl-CoA => Crotonoyl-CoA. Butanoyl-CoA + FAD <=> FADH2 + Crotonoyl-CoA (R01175, EC 1.3.3.6, 1.3.8.1). Catalysed by short-chain 2-methylacyl-CoA dehydrogenase: J056_003478.
- (S)-3-Hydroxybutanoyl-CoA <=> Acetoacetyl-CoA. (S)-3-Hydroxybutanoyl-CoA + NAD+ <=> Acetoacetyl-CoA + NADH + H+ (R01975, EC 1.1.1.35). Catalysed by 3-hydroxyacyl-CoA dehydrogenase: J056_002981.
- Acetoacetyl-CoA <=> Acetyl-CoA. 2 Acetyl-CoA <=> CoA + Acetoacetyl-CoA (R00238, EC 2.3.1.16, 2.3.1.9). Catalysed by acetyl-CoA C-acetyltransferase: J056_000234; acetyl-CoA acyltransferase 1: J056_004479.
- Hexadecanoic acid <=> Palmitoyl-CoA. ATP + Hexadecanoic acid + CoA <=> AMP + Palmitoyl-CoA + Diphosphate (R01280, EC 6.2.1.3). Catalysed by long-chain-fatty-acid---CoA ligase: J056_001464.
- Glutaryl-CoA => Crotonoyl-CoA. Glutaryl-CoA + FAD <=> FADH2 + Crotonoyl-CoA + CO2 (R02487, EC 1.3.8.6). Catalysed by glutaryl-CoA dehydrogenase: J056_003055.
- Primary alcohol <=> Aldehyde. Primary alcohol + NAD+ <=> Aldehyde + NADH + H+ (R00623, EC 1.1.1.1). Catalysed by S-(hydroxymethyl)glutathione dehydrogenase / alcohol dehydrogenase: J056_002559, J056_002572.
- Aldehyde <=> Fatty acid. Aldehyde + NAD+ + H2O <=> Fatty acid + NADH + H+ (R00631, EC 1.2.1.3). Catalysed by aldehyde dehydrogenase (NAD+): J056_000206, J056_000253, J056_001597.

This pathway is Fatty acid degradation - Wallemia ichthyophaga.
KEGG pathway wic00071
Class: Metabolism > Lipid metabolism

[Modules complete in this genome]
- beta-Oxidation, acyl-CoA synthesis (M00086)
